Glycolysis in Ciona intestinalis

Class: Carbohydrate degradation. Proteins placed by automatic annotation (unreviewed entries).

Sub-pathway: D-glyceraldehyde 3-phosphate and glycerone phosphate from D-glucose
Step 1 of 4: hexokinase (EC 2.7.1.1); glucokinase (EC 2.7.1.2). Genes: ENSCING00000009548.3 (F6U8I9), ENSCING00000006724.3 (F6YLI3)
  D-glucose + ATP = D-glucose 6-phosphate + ADP + H(+) [RHEA:17825]
  a D-hexose + ATP = a D-hexose 6-phosphate + ADP + H(+) [RHEA:22740]
  D-fructose + ATP = D-fructose 6-phosphate + ADP + H(+) [RHEA:16125]
Step 1 of 4: hexokinase (EC 2.7.1.1); glucokinase (EC 2.7.1.2); mannokinase (EC 2.7.1.7). Genes: ENSCING00000018731.1 (H2XUD0)
  D-glucose + ATP = D-glucose 6-phosphate + ADP + H(+) [RHEA:17825]
  a D-hexose + ATP = a D-hexose 6-phosphate + ADP + H(+) [RHEA:22740]
  D-fructose + ATP = D-fructose 6-phosphate + ADP + H(+) [RHEA:16125]
  D-mannose + ATP = D-mannose 6-phosphate + ADP + H(+) [RHEA:11028]
Step 2 of 4: glucose-6-phosphate isomerase (EC 5.3.1.9). Genes: pgi (F7AZD3)
  alpha-D-glucose 6-phosphate = beta-D-fructose 6-phosphate [RHEA:11816]
Step 3 of 4: 6-phosphofructokinase (EC 2.7.1.11). Genes: ENSCING00000004612.3 (F6PYU7)
  beta-D-fructose 6-phosphate + ATP = beta-D-fructose 1,6-bisphosphate + ADP + H(+) [RHEA:16109]
Step 4 of 4: fructose-bisphosphate aldolase (EC 4.1.2.13). Genes: LOC100178673 (F6PP44)
  beta-D-fructose 1,6-bisphosphate = D-glyceraldehyde 3-phosphate + dihydroxyacetone phosphate [RHEA:14729]

Sub-pathway: D-glyceraldehyde 3-phosphate from glycerone phosphate
Step 1 of 1: triose-phosphate isomerase (EC 5.3.1.1); methylglyoxal synthase (EC 4.2.3.3). Genes: LOC100183090 (F6RID7)
  D-glyceraldehyde 3-phosphate = dihydroxyacetone phosphate [RHEA:18585]
  dihydroxyacetone phosphate = methylglyoxal + phosphate [RHEA:17937]

Sub-pathway: pyruvate from D-glyceraldehyde 3-phosphate
Step 1 of 5: glyceraldehyde-3-phosphate dehydrogenase (phosphorylating) (EC 1.2.1.12); glyceraldehyde-3-phosphate dehydrogenase (NAD(P)(+)) (phosphorylating) (EC 1.2.1.59). Genes: LOC100186457 (H2XXZ7)
  D-glyceraldehyde 3-phosphate + phosphate + NAD(+) = (2R)-3-phospho-glyceroyl phosphate + NADH + H(+) [RHEA:10300]
Step 2 of 5: phosphoglycerate kinase (EC 2.7.2.3). Genes: LOC100182231 (F6YND1)
  (2R)-3-phosphoglycerate + ATP = (2R)-3-phospho-glyceroyl phosphate + ADP [RHEA:14801]
Step 4 of 5: phosphopyruvate hydratase (EC 4.2.1.11). Genes: ENSCING00000009849.3 (F6V8G3)
  (2R)-2-phosphoglycerate = phosphoenolpyruvate + H2O [RHEA:10164]
Step 5 of 5: pyruvate kinase (EC 2.7.1.40). Genes: ENSCING00000004140.3 (F6UI47)
  pyruvate + ATP = phosphoenolpyruvate + ADP + H(+) [RHEA:18157]

Not placed at a step:
Other members. Genes: LOC100177203 (F6XZ93)
